RNA processing > organelle machinery > post-transcriptional gene expression regulation > plastidial mRNA chaperone (RLSB/BSF)
Cardamine hirsuta, MapMan bin assignment (PLAZA 5.0)

Identifier: 16.11.5.1
Parent bin: RNA processing > organelle machinery > post-transcriptional gene expression regulation

Genes assigned to this bin (1):
- CARHR291070
